L-phenylalanine degradation in Vidua macroura

Class: Amino-acid degradation. Proteins placed by automatic annotation (unreviewed entries).

Sub-pathway: acetoacetate and fumarate from L-phenylalanine
Step 1 of 6: phenylalanine 4-monooxygenase (EC 1.14.16.1). Genes: Pah (VIDMAC_R06295, A0A852ER05)
  (6R)-L-erythro-5,6,7,8-tetrahydrobiopterin + L-phenylalanine + O2 = (4aS,6R)-4a-hydroxy-L-erythro-5,6,7,8-tetrahydrobiopterin + L-tyrosine [RHEA:20273]
Step 2 of 6: tyrosine transaminase (EC 2.6.1.5); aromatic-amino-acid transaminase (EC 2.6.1.57). Genes: Tat (VIDMAC_R07734, A0A852EJK9)
  L-tyrosine + 2-oxoglutarate = 3-(4-hydroxyphenyl)pyruvate + L-glutamate [RHEA:15093]
Step 4 of 6: homogentisate 1,2-dioxygenase (EC 1.13.11.5). Genes: Hgd (VIDMAC_R02261, A0A852E3Z7)
  homogentisate + O2 = 4-maleylacetoacetate + H(+) [RHEA:15449]
Step 5 of 6: maleylacetoacetate isomerase (EC 5.2.1.2); glutathione transferase (EC 2.5.1.18). Genes: Gstz1 (VIDMAC_R01041, A0A852DXW1)
  4-maleylacetoacetate = 4-fumarylacetoacetate [RHEA:14817]
  RX + glutathione = an S-substituted glutathione + a halide anion + H(+) [RHEA:16437]
Step 6 of 6: fumarylacetoacetase (EC 3.7.1.2). Genes: Fah (VIDMAC_R09519, A0A852ERF1)
  4-fumarylacetoacetate + H2O = acetoacetate + fumarate + H(+) [RHEA:10244]
